# Candidatus Atribacteria bacterium RT761

Carbohydrate-active enzymes of this genome, by CAZy family (locus or protein name [GenBank protein]).
Taxonomy ID: 2053509
Lineage: cellular organisms; Bacteria; Pseudomonadati; Atribacterota; Atribacteria; unclassified Atribacteria
Glycoside Hydrolases (GH) in 23 proteins; GlycosylTransferases (GT) in 24 proteins; Polysaccharide Lyases (PL) in 1 proteins; Carbohydrate Esterases (CE) in 3 proteins; Carbohydrate-Binding Modules (CBM) in 5 proteins

GH1
  RT761_02250 (BglA) [QPM69022.1]
GH3
  RT761_01189 (Nagz_1) [QPM67975.1]
  RT761_01444 (Nagz_2) [QPM68228.1]
  RT761_01924 (BglB) [QPM68702.1]
GH23
  RT761_02156 (SlT) [QPM68929.1]
GH26
  RT761_01394 (CelH) [QPM68180.1]
GH38
  RT761_01799 [QPM68578.1]
GH51
  RT761_02251 (Abf2) (fragment) [QPM69023.1]
  RT761_02252 (AbfA) (fragment) [QPM69024.1]
GH57
  RT761_02762 [QPM69529.1]
GH77
  RT761_00324 (MalQ) (fragment) [QPM67132.1]
GH94
  RT761_02199 (Cbpa_2) [QPM68971.1]
GH146
  RT761_01359 (Hypba1) [QPM68145.1]
GH171
  RT761_01304 [QPM68090.1]
GH172
  RT761_01358 [QPM68144.1]
  RT761_01361 [QPM68147.1]
  RT761_01354 [QPM68140.1]
GH176
  RT761_01918 [QPM68696.1]
GH191
  RT761_01773 [QPM68552.1]
GHnc
  RT761_02331 [QPM69103.1]
GT2
  RT761_01204 [QPM67990.1]
  RT761_01316 [QPM68102.1]
  RT761_00514 (WfgD) [QPM67313.1]
  RT761_00394 (GpgS) [QPM67202.1]
  RT761_01768 [QPM68547.1]
GT4
  RT761_00516 (KanE) [QPM67315.1]
  RT761_00511 [QPM67310.1]
  RT761_00510 [QPM67309.1]
  RT761_00512 (TuaC) [QPM67311.1]
  RT761_01717 (TreT) [QPM68496.1]
  RT761_01919 (BshA) [QPM68697.1]
GT5
  RT761_02460 (GlgA) [QPM69230.1]
GT19
  RT761_00351 (Lpxb_2) [QPM67159.1]
GT20
  RT761_01716 (OtsA) [QPM68495.1]
GT26
  RT761_00553 (TarA) [QPM67350.1]
GT28
  RT761_01648 (UgtP) (fragment) [QPM68428.1]
  RT761_00117 (MurG) [QPM66931.1]
GT35
  RT761_00436 (GlgP) (fragment) [QPM67237.1]
GT39
  RT761_01205 (PmT) [QPM67991.1]
GT51
  RT761_02483 (PbpG) [QPM69253.1]
GT84+GH189+GH94
  RT761_00869 (Cbpa_1) [QPM67658.1]
GT119
  RT761_00118 (FtsW) [QPM66932.1]
  RT761_02731 (MrdB) [QPM69498.1]
GTnc
  RT761_02510 (CrtQ) [QPM69280.1]
PL9
  RT761_01169 [QPM67955.1]
CE4
  RT761_01514 (Pgda_2) [QPM68296.1]
CE9
  RT761_00996 (NagA) [QPM67784.1]
CE11
  RT761_00354 (LpxC) (fragment) [QPM67162.1]
CBM48
  RT761_00779 [QPM67575.1]
  RT761_01272 (Glgb_1) [QPM68058.1]
CBM48+GH13
  RT761_01326 (Glgb_2) [QPM68112.1]
CBM50+CBM50+CBM50+CBM50+CBM50
  RT761_02751 (CwlS) [QPM69518.1]
CBMnc
  RT761_01430 [QPM68214.1]